Gut microbiome atlas model msp_1278: Primary bile acid biosynthesis
Organism: unclassified Mediterranea (metagenomic species pangenome msp_1278)
4 reactions.
The model file names no subsystems; reactions are grouped by the subsystem or pathway that their identifiers have in BiGG, VMH, KEGG or MetaCyc, so a group may be only a fragment of its pathway.

- H2O + Taurocholate <-> Taurine + Cholate in the cytosol. Taurocholate amidohydrolase (EC 3.5.1.24), no gene assigned.
- H2O + Taurochenodeoxycholate <-> Taurine + Chenodiol in the cytosol. chenodeoxycholoyltaurine amidohydrolase (EC 3.5.1.24, 3.5.1.74), no gene assigned.
- H2O + Glycochenodeoxycholate <-> Glycine + Chenodiol in the cytosol. Glycochenodeoxycholate amidohydrolase (EC 3.5.1.24), no gene assigned.
- H2O + Glycocholate <-> Glycine + Cholate in the cytosol. Glycocholate amidohydrolase (EC 3.5.1.24), no gene assigned.